L-proline biosynthesis in Aurantiacibacter spongiae

Class: Amino-acid biosynthesis. Proteins placed by automatic annotation (unreviewed entries).

Sub-pathway: L-glutamate 5-semialdehyde from L-glutamate
Step 1 of 2: glutamate 5-kinase (EC 2.7.2.11). Genes: proB (EG799_04005, A0A3N5CQJ5), proB (EG799_10930, A0A3N5DK49)
  L-glutamate + ATP = L-glutamyl 5-phosphate + ADP [RHEA:14877]
Step 2 of 2: glutamate-5-semialdehyde dehydrogenase (EC 1.2.1.41). Genes: proA (EG799_03995, A0A3N5CRB7)
  L-glutamate 5-semialdehyde + phosphate + NADP(+) = L-glutamyl 5-phosphate + NADPH + H(+) [RHEA:19541]

Sub-pathway: L-proline from L-glutamate 5-semialdehyde
Step 1 of 1: pyrroline-5-carboxylate reductase (EC 1.5.1.2). Genes: proC (EG799_04000, A0A3N5DP14)
  L-proline + NADP(+) = (S)-1-pyrroline-5-carboxylate + NADPH + 2 H(+) [RHEA:14109]
  L-proline + NAD(+) = (S)-1-pyrroline-5-carboxylate + NADH + 2 H(+) [RHEA:14105]
